Organism: Vreelandella nigrificans. Proteins placed by automatic annotation (unreviewed entries).

Sub-pathway: ADP-L-glycero-beta-D-manno-heptose from D-glycero-beta-D-manno-heptose 7-phosphate
Step 3 of 4: D-glycero-beta-D-manno-heptose 1-phosphate adenylyltransferase (EC 2.7.7.70); D-glycero-beta-D-manno-heptose-7-phosphate kinase (EC 2.7.1.167). Genes: hldE (CPA45_06900, A0A2A4HLN0)
  D-glycero-beta-D-manno-heptose 1-phosphate + ATP + H(+) = ADP-D-glycero-beta-D-manno-heptose + diphosphate [RHEA:27465]
  D-glycero-beta-D-manno-heptose 7-phosphate + ATP = D-glycero-beta-D-manno-heptose 1,7-bisphosphate + ADP + H(+) [RHEA:27473]
Step 4 of 4: ADP-glyceromanno-heptose 6-epimerase (EC 5.1.3.20). Genes: hldD (CPA45_06945, A0A2A4HQD6)
  ADP-D-glycero-beta-D-manno-heptose = ADP-L-glycero-beta-D-manno-heptose [RHEA:17577]

Pathway: ADP-L-glycero-beta-D-manno-heptose biosynthesis (nucleotide-sugar biosynthesis) in Vreelandella nigrificans.
